Pathway: Sphingolipid metabolism - Mustela nigripes (black-footed ferret)
KEGG pathway mnp00600
Organism: Mustela nigripes (black-footed ferret) (Eukaryotes > Animals > Mammals > Carnivora)
The steps and any description are KEGG's general ones. This genome's genes are matched to them by orthology.
Class: Metabolism > Lipid metabolism

[Sphingosine biosynthesis (module M00099, complete in this genome)]
(1) Palmitoyl-CoA => 3-Dehydrosphinganine. Palmitoyl-CoA + L-Serine <=> 3-Dehydrosphinganine + CoA + CO2 (R01281, EC 2.3.1.50). Catalysed by serine palmitoyltransferase: SPTLC2 (132000133), SPTLC3 (132021722), SPTLC1 (132024905).
(2) 3-Dehydrosphinganine => Sphinganine. Sphinganine + NADP+ <=> 3-Dehydrosphinganine + NADPH + H+ (R02978, EC 1.1.1.102). Catalysed by 3-dehydrosphinganine reductase: KDSR (132023671).
(3) Sphinganine => Dihydroceramide. Acyl-CoA + Sphinganine <=> CoA + Dihydroceramide (R06517, EC 2.3.1.291, 2.3.1.297, 2.3.1.298, 2.3.1.299). Catalysed by sphingoid base N-stearoyltransferase: CERS1 (132011202); sphingoid base N-palmitoyltransferase: CERS6 (132013807), CERS5 (132019669); very-long-chain ceramide synthase: CERS2 (132001452), CERS4 (132010887); very-long-chain ceramide synthase / ultra-long-chain ceramide synthase: CERS3 (132029106).
(4) Dihydroceramide => N-Acylsphingosine. Dihydroceramide + 2 Ferrocytochrome b5 + Oxygen + 2 H+ <=> N-Acylsphingosine + 2 Ferricytochrome b5 + 2 H2O (R06519, EC 1.14.19.17). Catalysed by sphingolipid 4-desaturase/C4-monooxygenase: DEGS2 (132000256), DEGS1 (132025531).
(5) N-Acylsphingosine => Sphingosine. N-Acylsphingosine + H2O <=> Fatty acid + Sphingosine (R01494, EC 3.5.1.23). Catalysed by alkaline ceramidase: ACER1 (132009658), ACER2 (132024704); acid ceramidase: ASAH1 (132006334); neutral ceramidase: ASAH2 (132015185).

[Lactosylceramide biosynthesis (module M00066, complete in this genome)]
(1) N-Acylsphingosine => Glucosylceramide. UDP-glucose + N-Acylsphingosine <=> UDP + Glucosylceramide (R01497, EC 2.4.1.80). Catalysed by ceramide glucosyltransferase: UGCG (132024508).
(2) Glucosylceramide => Lactosylceramide. Glucosylceramide + UDP-alpha-D-galactose <=> Lactosylceramide + UDP (R03354, EC 2.4.1.274). Catalysed by beta-1,4-galactosyltransferase 6: B4GALT6 (132023551); beta-1,4-galactosyltransferase 5: B4GALT5 (132022013).

[Sphingosine degradation (module M00100, complete in this genome)]
(1) Sphingosine => Sphingosine 1-phosphate. Sphingosine + ATP <=> Sphingosine 1-phosphate + ADP (R01926, EC 2.7.1.91). Catalysed by sphingosine kinase: SPHK1 (132004218), SPHK2 (132005224).
(2) Sphingosine 1-phosphate => Ethanolamine phosphate. Sphingosine 1-phosphate <=> Ethanolamine phosphate + Hexadecenal (R06516, EC 4.1.2.27). Catalysed by sphinganine-1-phosphate aldolase: SGPL1 (132016409).

[Sulfoglycolipids biosynthesis, ceramide/1-alkyl-2-acylglycerol => sulfatide/seminolipid (module M00067, complete in this genome)]
(1) N-Acylsphingosine => Galactosylceramide. UDP-alpha-D-galactose + N-Acylsphingosine <=> UDP + Galactosylceramide (R01500, EC 2.4.1.47). Catalysed by ceramide galactosyltransferase: UGT8 (132002626).
(2) Galactosylceramide => Sulfatide. 3'-Phosphoadenylyl sulfate + Galactosylceramide <=> Adenosine 3',5'-bisphosphate + Sulfatide (R04017, EC 2.8.2.11). Catalysed by galactosylceramide sulfotransferase: GAL3ST1 (132023332).
(3) New starting compound: 1-Alkyl-2-acylglycerol => Galactosyl-1-alkyl-2-acylglycerol. 1-Alkyl-2-acylglycerol + UDP-alpha-D-galactose <=> Galactosyl-1-alkyl-2-acylglycerol + UDP (R10804, EC 2.4.1.47). Catalysed by ceramide galactosyltransferase: UGT8.
(4) Galactosyl-1-alkyl-2-acylglycerol => Seminolipid. 3'-Phosphoadenylyl sulfate + Galactosyl-1-alkyl-2-acylglycerol <=> Adenosine 3',5'-bisphosphate + Seminolipid (R10805, EC 2.8.2.11). Catalysed by galactosylceramide sulfotransferase: GAL3ST1.

[Further reactions]
  Dihydroceramide => Sphinganine. Dihydroceramide + H2O <=> Fatty acid + Sphinganine (R06518, EC 3.5.1.23). Catalysed by dihydroceramidase: ACER3 (132024634); acid ceramidase: ASAH1; neutral ceramidase: ASAH2.
  Sphinganine => Sphinganine 1-phosphate. ATP + Sphinganine <=> ADP + Sphinganine 1-phosphate (R02976, EC 2.7.1.91). Catalysed by sphingosine kinase: SPHK1, SPHK2.
  Sphinganine 1-phosphate => Ethanolamine phosphate. Sphinganine 1-phosphate <=> Ethanolamine phosphate + Hexadecanal (R02464, EC 4.1.2.27). Catalysed by sphinganine-1-phosphate aldolase: SGPL1.
  Sphinganine 1-phosphate => Sphinganine. Sphinganine 1-phosphate + H2O <=> Sphinganine + Orthophosphate (R06520, EC 3.1.3.4). Catalysed by phospholipid phosphatase: PLPP3 (132000923), PLPP2 (132010664), PLPP1 (132028644); sphingosine-1-phosphate phosphatase 1: SGPP1 (132000019); sphingosine-1-phosphate phosphotase 2: SGPP2 (132013592).
  Phytoceramide => Phytosphingosine. Phytoceramide + H2O <=> Fatty acid + Phytosphingosine (R06528, EC 3.5.1.23). Catalysed by acid ceramidase: ASAH1; neutral ceramidase: ASAH2.
  N-Acylsphingosine => Ceramide 1-phosphate. ATP + N-Acylsphingosine <=> ADP + Ceramide 1-phosphate (R01495, EC 2.7.1.138). Catalysed by ceramide kinase: CERK (132020225).
  Ceramide 1-phosphate => N-Acylsphingosine. Ceramide 1-phosphate + H2O <=> N-Acylsphingosine + Orthophosphate (R06522, EC 3.1.3.4). Catalysed by phospholipid phosphatase: PLPP3, PLPP2, PLPP1; sphingosine-1-phosphate phosphatase 1: SGPP1; sphingosine-1-phosphate phosphotase 2: SGPP2.
  Galactosylceramide => N-Acylsphingosine. Galactosylceramide + H2O <=> D-Galactose + N-Acylsphingosine (R03617, EC 3.2.1.46). Catalysed by galactosylceramidase: GALC (132000116).
  Sphingomyelin => N-Acylsphingosine. Sphingomyelin + H2O <=> N-Acylsphingosine + Choline phosphate (R02541, EC 3.1.4.12). Catalysed by sphingomyelin phosphodiesterase: SMPD1 (132023530); sphingomyelin phosphodiesterase 2: SMPD2 (132018353); sphingomyelin phosphodiesterase 3: SMPD3 (132005898); sphingomyelin phosphodiesterase 4: SMPD4 (132023411); ectonucleotide pyrophosphatase/phosphodiesterase family member 7: ENPP7 (132003579), 132027111.
  N-Acylsphingosine <=> Sphingomyelin. N-Acylsphingosine + Phosphatidylcholine <=> Sphingomyelin + 1,2-Diacyl-sn-glycerol (R08969, EC 2.7.8.27). Catalysed by sphingomyelin synthase / ceramide phosphoethanolamine synthase / phosphatidylethanolamine phospholipase C: SGMS2 (132001975), SGMS1 (132016223).
  N-Acylsphingosine => Ceramide phosphoethanolamine. Phosphatidylethanolamine + N-Acylsphingosine <=> Ceramide phosphoethanolamine + 1,2-Diacyl-sn-glycerol (R13541, EC 2.7.8.48). Catalysed by sphingomyelin synthase / ceramide phosphoethanolamine synthase / phosphatidylethanolamine phospholipase C: SGMS2, SGMS1; ceramide phosphoethanolamine synthase / phosphatidylethanolamine phospholipase C: SAMD8 (132016530).
  Digalactosylceramide => Galactosylceramide. Digalactosylceramide + H2O <=> Galactosylceramide + D-Galactose (R04019, EC 3.2.1.22). Catalysed by alpha-galactosidase: GLA (132007308).
  Sulfatide => Galactosylceramide. Sulfatide + H2O <=> Galactosylceramide + Sulfate (R04856, EC 3.1.6.8). Catalysed by arylsulfatase A: ARSA (132019066).
  Digalactosylceramide => Digalactosylceramide sulfate. 3'-Phosphoadenylyl sulfate + Digalactosylceramide <=> Adenosine 3',5'-bisphosphate + Digalactosylceramide sulfate (R05105, EC 2.8.2.11). Catalysed by galactosylceramide sulfotransferase: GAL3ST1.
  Sphingosine => N-Acylsphingosine. Acyl-CoA + Sphingosine <=> CoA + N-Acylsphingosine (R01496, EC 2.3.1.291, 2.3.1.297, 2.3.1.298, 2.3.1.299). Catalysed by sphingoid base N-stearoyltransferase: CERS1; sphingoid base N-palmitoyltransferase: CERS6, CERS5; very-long-chain ceramide synthase: CERS2, CERS4; very-long-chain ceramide synthase / ultra-long-chain ceramide synthase: CERS3.
  Sphingosine => Psychosine. UDP-alpha-D-galactose + Sphingosine <=> UDP + Psychosine (R01928, EC 2.4.1.47). Catalysed by ceramide galactosyltransferase: UGT8.
  Psychosine => Sphingosine. Psychosine + H2O <=> D-Galactose + Sphingosine (R13179, EC 3.2.1.46). Catalysed by galactosylceramidase: GALC.
  Glucosylceramide => N-Acylsphingosine. Glucosylceramide + H2O <=> D-Glucose + N-Acylsphingosine (R01498, EC 3.2.1.45). Catalysed by glucosylceramidase: GBA1 (132025904); non-lysosomal glucosylceramidase: GBA2 (132024615).
  Lactosylceramide => Glucosylceramide. Lactosylceramide + H2O <=> Glucosylceramide + D-Galactose (R03355, EC 3.2.1.23). Catalysed by beta-galactosidase: GLB1 (132011685).
  Lactosylceramide => Lactosylceramide sulfate. 3'-Phosphoadenylyl sulfate + Lactosylceramide <=> Adenosine 3',5'-bisphosphate + Lactosylceramide sulfate (R12960, EC 2.8.2.11). Catalysed by galactosylceramide sulfotransferase: GAL3ST1.
  Lactosylceramide sulfate => Lactosylceramide. Lactosylceramide sulfate + H2O <=> Lactosylceramide + Sulfate (R12961, EC 3.1.6.8). Catalysed by arylsulfatase A: ARSA.
  Lactosylceramide sulfate => Gangliotriaosylceramide-II3 sulfate. UDP-N-acetyl-D-galactosamine + Lactosylceramide sulfate <=> UDP + Gangliotriaosylceramide-II3 sulfate (R12962, EC 2.4.1.92). Catalysed by (N-Acetylneuraminyl)-galactosylglucosylceramide N-acetylgalactosaminyltransferase: B4GALNT1 (132019847).
  Gangliotriaosylceramide-II3 sulfate => Lactosylceramide sulfate. Gangliotriaosylceramide-II3 sulfate + H2O <=> Lactosylceramide sulfate + N-Acetyl-D-galactosamine (R12963, EC 3.2.1.52). Catalysed by hexosaminidase: HEXA (131999193), HEXB (132028731).
  Sphingosine 1-phosphate => Sphingosine. Sphingosine 1-phosphate + H2O <=> Sphingosine + Orthophosphate (R06521, EC 3.1.3.4). Catalysed by phospholipid phosphatase: PLPP3, PLPP2, PLPP1; sphingosine-1-phosphate phosphatase 1: SGPP1; sphingosine-1-phosphate phosphotase 2: SGPP2.
  GM4 => Galactosylceramide. Galactosylceramide + N-Acetylneuraminate <=> GM4 + H2O (R04018, EC 3.2.1.18). Catalysed by sialidase-1: NEU1 (132017817); sialidase-2/3/4: NEU2 (132013653), NEU4 (132013735), NEU3 (132024448).
  Globoside => alpha-D-Galactosyl-(1->4)-beta-D-galactosyl-(1->4)-beta-D-glucosyl-(1<->1)-ceramide. alpha-D-Galactosyl-(1->4)-beta-D-galactosyl-(1->4)-beta-D-glucosyl-(1<->1)-ceramide + N-Acetyl-D-galactosamine <=> Globoside + H2O (R04184, EC 3.2.1.52). Catalysed by hexosaminidase: HEXA, HEXB.
  alpha-D-Galactosyl-(1->4)-beta-D-galactosyl-(1->4)-beta-D-glucosyl-(1<->1)-ceramide => Lactosylceramide. alpha-D-Galactosyl-(1->4)-beta-D-galactosyl-(1->4)-beta-D-glucosyl-(1<->1)-ceramide + H2O <=> D-Galactose + Lactosylceramide (R03618, EC 3.2.1.22). Catalysed by alpha-galactosidase: GLA.
  D-Galactosyl-N-acetyl-D-galactosaminyl-(N-acetylneuraminyl)-D-galactosyl-D-glucosylceramide => N-Acetyl-D-galactosaminyl-(N-acetylneuraminyl)-D-galactosyl-D-glucosylceramide. D-Galactosyl-N-acetyl-D-galactosaminyl-(N-acetylneuraminyl)-D-galactosyl-D-glucosylceramide + H2O <=> N-Acetyl-D-galactosaminyl-(N-acetylneuraminyl)-D-galactosyl-D-glucosylceramide + D-Galactose (R04633, EC 3.2.1.23). Catalysed by beta-galactosidase: GLB1.
  N-Acetyl-D-galactosaminyl-(N-acetylneuraminyl)-D-galactosyl-D-glucosylceramide => GM3. N-Acetyl-D-galactosaminyl-(N-acetylneuraminyl)-D-galactosyl-D-glucosylceramide + H2O <=> GM3 + N-Acetyl-D-galactosamine (R04586, EC 3.2.1.52). Catalysed by hexosaminidase: HEXA, HEXB.
  GM3 => Lactosylceramide. Lactosylceramide + N-Acetylneuraminate <=> GM3 + H2O (R03491, EC 3.2.1.18). Catalysed by sialidase-1: NEU1; sialidase-2/3/4: NEU2, NEU4, NEU3.
  GA1 => GA2. GA1 + H2O <=> GA2 + D-Galactose (R05112, EC 3.2.1.23). Catalysed by beta-galactosidase: GLB1.
  GA2 => Lactosylceramide. GA2 + H2O <=> Lactosylceramide + N-Acetyl-D-galactosamine (R03492, EC 3.2.1.52). Catalysed by hexosaminidase: HEXA, HEXB.
  D-Glucosylsphingosine => Sphingosine. D-Glucosylsphingosine + H2O <=> D-Glucose + Sphingosine (R13178, EC 3.2.1.45). Catalysed by glucosylceramidase: GBA1; non-lysosomal glucosylceramidase: GBA2.

[Other genes on the map]
  PSAP (132016424): prosaposin [K12382]
  GM2A (132027794): ganglioside GM2 activator [K12383]

[Modules complete in this genome]
  Lactosylceramide biosynthesis (M00066)
  Sphingosine biosynthesis (M00099)
  Sphingosine degradation (M00100)
  Sulfoglycolipids biosynthesis, ceramide/1-alkyl-2-acylglycerol => sulfatide/seminolipid (M00067)
  Ceramide biosynthesis (M00094)
